Oxidative phosphorylation in Shinella fusca

Class: Energy metabolism. Proteins placed by automatic annotation (unreviewed entries).

Member: cytochrome-c oxidase (EC 7.1.1.9). Genes: HNQ66_000110 (A0A7W7YR72), HNQ66_001426 (A0A7W7YTS7), HNQ66_002271 (A0A7W8DUN0), HNQ66_004161 (A0A7W8DW46), HNQ66_004341 (A0A7W8DWB0)
  4 Fe(II)-[cytochrome c] + O2 + 8 H(+)(in) = 4 Fe(III)-[cytochrome c] + 2 H2O + 4 H(+)(out) [RHEA:11436]
Other members. Genes: HNQ66_000107 (A0A7W8DSA0), HNQ66_001429 (A0A7W8DTS7)
